Riboflavin biosynthesis in Acetobacter orientalis

Class: Cofactor biosynthesis. Proteins placed by automatic annotation (unreviewed entries).

Sub-pathway: 2-hydroxy-3-oxobutyl phosphate from D-ribulose 5-phosphate
Step 1 of 1: 3,4-dihydroxy-2-butanone-4-phosphate synthase (EC 4.1.99.12); GTP cyclohydrolase II (EC 3.5.4.25). Genes: ribA (Abor_009_039, A0A2Z5ZGH7)
  D-ribulose 5-phosphate = (2S)-2-hydroxy-3-oxobutyl phosphate + formate + H(+) [RHEA:18457]
  GTP + 4 H2O = 2,5-diamino-6-hydroxy-4-(5-phosphoribosylamino)-pyrimidine + formate + 2 phosphate + 3 H(+) [RHEA:23704]

Sub-pathway: riboflavin from 2-hydroxy-3-oxobutyl phosphate and 5-amino-6-(D-ribitylamino)uracil
Step 1 of 2: 6,7-dimethyl-8-ribityllumazine synthase (EC 2.5.1.78). Genes: ribH (Abor_009_040, A0A252BGF4)
  (2S)-2-hydroxy-3-oxobutyl phosphate + 5-amino-6-(D-ribitylamino)uracil = 6,7-dimethyl-8-(1-D-ribityl)lumazine + phosphate + 2 H2O + H(+) [RHEA:26152]

Not placed at a step:
Other members. Genes: Abor_009_037 (A0A0D6NH95)
